L-lysine biosynthesis via DAP pathway in Clostridium cavendishii DSM 21758

Class: Amino-acid biosynthesis. Proteins placed by automatic annotation (unreviewed entries).

Sub-pathway: (S)-tetrahydrodipicolinate from L-aspartate
Step 1 of 4: aspartate kinase (EC 2.7.2.4). Genes: SAMN02745163_00999 (A0A1M6F075), SAMN02745163_03633 (A0A1M6RNT0)
  L-aspartate + ATP = 4-phospho-L-aspartate + ADP [RHEA:23776]
Step 3 of 4: 4-hydroxy-tetrahydrodipicolinate synthase (EC 4.3.3.7). Genes: dapA (SAMN02745163_02338, A0A1M6KZ25), dapA (SAMN02745163_04467, A0A1M6VC24)
  L-aspartate 4-semialdehyde + pyruvate = (2S,4S)-4-hydroxy-2,3,4,5-tetrahydrodipicolinate + H2O + H(+) [RHEA:34171]
Step 4 of 4: 4-hydroxy-tetrahydrodipicolinate reductase (EC 1.17.1.8). Genes: dapB (SAMN02745163_02339, A0A1M6KYV3)
  (S)-2,3,4,5-tetrahydrodipicolinate + NADP(+) + H2O = (2S,4S)-4-hydroxy-2,3,4,5-tetrahydrodipicolinate + NADPH + H(+) [RHEA:35331]
  (S)-2,3,4,5-tetrahydrodipicolinate + NAD(+) + H2O = (2S,4S)-4-hydroxy-2,3,4,5-tetrahydrodipicolinate + NADH + H(+) [RHEA:35323]

Sub-pathway: LL-2,6-diaminopimelate from (S)-tetrahydrodipicolinate (acetylase route)
Step 1 of 3: tetrahydrodipicolinate N-acetyltransferase (EC 2.3.1.89). Genes: dapH (SAMN02745163_02342, A0A1M6KZ36)
  (S)-2,3,4,5-tetrahydrodipicolinate + acetyl-CoA + H2O = L-2-acetamido-6-oxoheptanedioate + CoA [RHEA:13085]

Sub-pathway: DL-2,6-diaminopimelate from LL-2,6-diaminopimelate
Step 1 of 1: diaminopimelate epimerase (EC 5.1.1.7). Genes: dapF (SAMN02745163_02243, A0A1M6KMW3)
  (2S,6S)-2,6-diaminopimelate = meso-2,6-diaminopimelate [RHEA:15393]

Sub-pathway: L-lysine from DL-2,6-diaminopimelate
Step 1 of 1: diaminopimelate decarboxylase (EC 4.1.1.20). Genes: lysA (SAMN02745163_03432, A0A1M6QKC6)
  meso-2,6-diaminopimelate + H(+) = L-lysine + CO2 [RHEA:15101]
